A KEGG organism pathway
Organism: Pseudolactococcus piscium (Prokaryotes > Bacteria > Bacilli > Pseudolactococcus)
Genes are placed on KEGG's reference pathway by orthology. The organism may not use every step.

[Reaction sequence 1]
1. 5-Phospho-alpha-D-ribose 1-diphosphate <=> 1-(5-Phospho-D-ribosyl)-ATP. 1-(5-Phospho-D-ribosyl)-ATP + Diphosphate <=> ATP + 5-Phospho-alpha-D-ribose 1-diphosphate (R01071, EC 2.4.2.17). Catalysed by ATP phosphoribosyltransferase: hisG (LACPI_0027); ATP phosphoribosyltransferase regulatory subunit: hisZ (LACPI_0026).
2. 1-(5-Phospho-D-ribosyl)-ATP => Phosphoribosyl-AMP. 1-(5-Phospho-D-ribosyl)-ATP + H2O <=> Phosphoribosyl-AMP + Diphosphate (R04035, EC 3.6.1.31). Catalysed by phosphoribosyl-ATP pyrophosphohydrolase: hisE (LACPI_0035).
3. Phosphoribosyl-AMP => 5-(5-Phospho-D-ribosylaminoformimino)-1-(5-phosphoribosyl)-imidazole-4-carboxamide. Phosphoribosyl-AMP + H2O <=> 5-(5-Phospho-D-ribosylaminoformimino)-1-(5-phosphoribosyl)-imidazole-4-carboxamide (R04037, EC 3.5.4.19). Catalysed by phosphoribosyl-AMP cyclohydrolase: hisI (LACPI_0034).
4. 5-(5-Phospho-D-ribosylaminoformimino)-1-(5-phosphoribosyl)-imidazole-4-carboxamide <=> N-(5'-Phospho-D-1'-ribulosylformimino)-5-amino-1-(5''-phospho-D-ribosyl)-4-imidazolecarboxamide (R04640, EC 5.3.1.16). Catalysed by phosphoribosylformimino-5-aminoimidazole carboxamide ribotide isomerase: hisA (LACPI_0032).
5. N-(5'-Phospho-D-1'-ribulosylformimino)-5-amino-1-(5''-phospho-D-ribosyl)-4-imidazolecarboxamide => D-erythro-1-(Imidazol-4-yl)glycerol 3-phosphate. N-(5'-Phospho-D-1'-ribulosylformimino)-5-amino-1-(5''-phospho-D-ribosyl)-4-imidazolecarboxamide + L-Glutamine <=> D-erythro-1-(Imidazol-4-yl)glycerol 3-phosphate + 1-(5'-Phosphoribosyl)-5-amino-4-imidazolecarboxamide + L-Glutamate (R04558, EC 4.3.2.10). Catalysed by imidazole glycerol-phosphate synthase subunit HisF: hisF (LACPI_0033); imidazole glycerol-phosphate synthase subunit HisH: hisH (LACPI_0031).
6. D-erythro-1-(Imidazol-4-yl)glycerol 3-phosphate => 3-(Imidazol-4-yl)-2-oxopropyl phosphate. D-erythro-1-(Imidazol-4-yl)glycerol 3-phosphate <=> 3-(Imidazol-4-yl)-2-oxopropyl phosphate + H2O (R03457, EC 4.2.1.19). Catalysed by imidazoleglycerol-phosphate dehydratase: hisB (LACPI_0030).
7. 3-(Imidazol-4-yl)-2-oxopropyl phosphate <=> L-Histidinol phosphate. L-Histidinol phosphate + 2-Oxoglutarate <=> 3-(Imidazol-4-yl)-2-oxopropyl phosphate + L-Glutamate (R03243, EC 2.6.1.9). Catalysed by histidinol-phosphate aminotransferase: hisC (LACPI_0025).
8. L-Histidinol phosphate => L-Histidinol. L-Histidinol phosphate + H2O <=> L-Histidinol + Orthophosphate (R03013, EC 3.1.3.15). Catalysed by histidinol-phosphatase (PHP family): hisJ (LACPI_1671).
9. L-Histidinol => L-Histidinal. L-Histidinol + NAD+ <=> L-Histidinal + NADH + H+ (R03012, EC 1.1.1.23). Catalysed by histidinol dehydrogenase: hisD (LACPI_0028).
10. L-Histidinal => L-Histidine. L-Histidinal + H2O + NAD+ <=> L-Histidine + NADH + H+ (R01163, EC 1.1.1.23). Catalysed by histidinol dehydrogenase: hisD.

[Further reactions]
* Urocanate => Dihydrourocanate. Dihydrourocanate + Acceptor <=> Urocanate + Reduced acceptor (R10330, EC 1.3.99.33). Catalysed by urocanate reductase: fccA1 (LACPI_0686).

The pathway described above: Histidine metabolism - Pseudolactococcus piscium
KEGG pathway lpk00340
Class: Metabolism > Amino acid metabolism

[Modules complete in this genome]
* Histidine biosynthesis, PRPP => histidine (M00026)
